Eucgr.I02155 targets (part 2 of 2)
Eucalyptus grandis, PlantRegMap

Method: promoter scan with the factor's binding motif, no further support

Genes with the motif in their promoter, continued:
Eucgr.F04135, Eucgr.F04152, Eucgr.F04174, Eucgr.F04189, Eucgr.F04203, Eucgr.F04204, Eucgr.F04214, Eucgr.F04274, Eucgr.F04277, Eucgr.F04327, Eucgr.F04372, Eucgr.F04373, Eucgr.F04377, Eucgr.F04380, Eucgr.F04386, Eucgr.F04403, Eucgr.F04404, Eucgr.F04405, Eucgr.F04425, Eucgr.F04444, Eucgr.F04455, Eucgr.F04457, Eucgr.F04459, Eucgr.F04466, Eucgr.F04467,
Eucgr.F04469, Eucgr.F04473, Eucgr.F04480, Eucgr.F04488, Eucgr.G00036, Eucgr.G00045, Eucgr.G00052, Eucgr.G00074, Eucgr.G00079, Eucgr.G00080, Eucgr.G00081, Eucgr.G00084, Eucgr.G00093, Eucgr.G00095, Eucgr.G00126, Eucgr.G00130, Eucgr.G00137, Eucgr.G00150, Eucgr.G00180, Eucgr.G00245, Eucgr.G00313, Eucgr.G00316, Eucgr.G00337, Eucgr.G00347, Eucgr.G00348,
Eucgr.G00349, Eucgr.G00351, Eucgr.G00353, Eucgr.G00373, Eucgr.G00401, Eucgr.G00429, Eucgr.G00438, Eucgr.G00444, Eucgr.G00446, Eucgr.G00449, Eucgr.G00454, Eucgr.G00548, Eucgr.G00555, Eucgr.G00556, Eucgr.G00557, Eucgr.G00608, Eucgr.G00612, Eucgr.G00615, Eucgr.G00629, Eucgr.G00633, Eucgr.G00648, Eucgr.G00655, Eucgr.G00656, Eucgr.G00674, Eucgr.G00702,
Eucgr.G00710, Eucgr.G00716, Eucgr.G00729, Eucgr.G00745, Eucgr.G00759, Eucgr.G00766, Eucgr.G00770, Eucgr.G00771, Eucgr.G00774, Eucgr.G00804, Eucgr.G00809, Eucgr.G00815, Eucgr.G00836, Eucgr.G00845, Eucgr.G00853, Eucgr.G00854, Eucgr.G00873, Eucgr.G00889, Eucgr.G00890, Eucgr.G00895, Eucgr.G00915, Eucgr.G00990, Eucgr.G00992, Eucgr.G00993, Eucgr.G01031,
Eucgr.G01038, Eucgr.G01042, Eucgr.G01043, Eucgr.G01045, Eucgr.G01098, Eucgr.G01109, Eucgr.G01111, Eucgr.G01119, Eucgr.G01121, Eucgr.G01122, Eucgr.G01129, Eucgr.G01176, Eucgr.G01187, Eucgr.G01209, Eucgr.G01238, Eucgr.G01240, Eucgr.G01247, Eucgr.G01271, Eucgr.G01292, Eucgr.G01299, Eucgr.G01323, Eucgr.G01324, Eucgr.G01344, Eucgr.G01348, Eucgr.G01349,
Eucgr.G01365, Eucgr.G01368, Eucgr.G01370, Eucgr.G01377, Eucgr.G01407, Eucgr.G01416, Eucgr.G01435, Eucgr.G01464, Eucgr.G01465, Eucgr.G01504, Eucgr.G01566, Eucgr.G01575, Eucgr.G01593, Eucgr.G01609, Eucgr.G01610, Eucgr.G01615, Eucgr.G01640, Eucgr.G01646, Eucgr.G01658, Eucgr.G01659, Eucgr.G01672, Eucgr.G01706, Eucgr.G01707, Eucgr.G01732, Eucgr.G01741,
Eucgr.G01765, Eucgr.G01766, Eucgr.G01770, Eucgr.G01784, Eucgr.G01785, Eucgr.G01791, Eucgr.G01835, Eucgr.G01839, Eucgr.G01861, Eucgr.G01884, Eucgr.G01920, Eucgr.G01923, Eucgr.G01930, Eucgr.G01933, Eucgr.G01937, Eucgr.G01944, Eucgr.G01957, Eucgr.G01968, Eucgr.G01976, Eucgr.G01979, Eucgr.G01983, Eucgr.G01988, Eucgr.G01999, Eucgr.G02000, Eucgr.G02010,
Eucgr.G02036, Eucgr.G02049, Eucgr.G02078, Eucgr.G02081, Eucgr.G02082, Eucgr.G02091, Eucgr.G02094, Eucgr.G02097, Eucgr.G02100, Eucgr.G02112, Eucgr.G02126, Eucgr.G02132, Eucgr.G02133, Eucgr.G02139, Eucgr.G02145, Eucgr.G02171, Eucgr.G02184, Eucgr.G02189, Eucgr.G02196, Eucgr.G02199, Eucgr.G02200, Eucgr.G02228, Eucgr.G02230, Eucgr.G02258, Eucgr.G02312,
Eucgr.G02332, Eucgr.G02334, Eucgr.G02336, Eucgr.G02339, Eucgr.G02342, Eucgr.G02358, Eucgr.G02378, Eucgr.G02383, Eucgr.G02395, Eucgr.G02409, Eucgr.G02415, Eucgr.G02432, Eucgr.G02437, Eucgr.G02441, Eucgr.G02451, Eucgr.G02453, Eucgr.G02454, Eucgr.G02459, Eucgr.G02471, Eucgr.G02473, Eucgr.G02475, Eucgr.G02480, Eucgr.G02491, Eucgr.G02492, Eucgr.G02496,
Eucgr.G02511, Eucgr.G02521, Eucgr.G02577, Eucgr.G02578, Eucgr.G02591, Eucgr.G02607, Eucgr.G02621, Eucgr.G02634, Eucgr.G02638, Eucgr.G02641, Eucgr.G02642, Eucgr.G02643, Eucgr.G02667, Eucgr.G02675, Eucgr.G02679, Eucgr.G02683, Eucgr.G02689, Eucgr.G02694, Eucgr.G02699, Eucgr.G02709, Eucgr.G02711, Eucgr.G02713, Eucgr.G02717, Eucgr.G02720, Eucgr.G02724,
Eucgr.G02725, Eucgr.G02730, Eucgr.G02732, Eucgr.G02736, Eucgr.G02754, Eucgr.G02773, Eucgr.G02774, Eucgr.G02785, Eucgr.G02786, Eucgr.G02798, Eucgr.G02802, Eucgr.G02813, Eucgr.G02820, Eucgr.G02842, Eucgr.G02854, Eucgr.G02866, Eucgr.G02867, Eucgr.G02868, Eucgr.G02870, Eucgr.G02881, Eucgr.G02886, Eucgr.G02893, Eucgr.G02906, Eucgr.G02918, Eucgr.G02919,
Eucgr.G02941, Eucgr.G02957, Eucgr.G02966, Eucgr.G02969, Eucgr.G02974, Eucgr.G02980, Eucgr.G02982, Eucgr.G02990, Eucgr.G03002, Eucgr.G03003, Eucgr.G03035, Eucgr.G03036, Eucgr.G03061, Eucgr.G03063, Eucgr.G03073, Eucgr.G03090, Eucgr.G03092, Eucgr.G03104, Eucgr.G03113, Eucgr.G03116, Eucgr.G03125, Eucgr.G03129, Eucgr.G03143, Eucgr.G03171, Eucgr.G03183,
Eucgr.G03190, Eucgr.G03196, Eucgr.G03197, Eucgr.G03204, Eucgr.G03208, Eucgr.G03210, Eucgr.G03226, Eucgr.G03234, Eucgr.G03239, Eucgr.G03254, Eucgr.G03259, Eucgr.G03260, Eucgr.G03264, Eucgr.G03265, Eucgr.G03278, Eucgr.G03282, Eucgr.G03283, Eucgr.G03285, Eucgr.G03301, Eucgr.G03320, Eucgr.G03321, Eucgr.G03377, Eucgr.G03386, Eucgr.G03400, Eucgr.G03403,
Eucgr.G03412, Eucgr.H00009, Eucgr.H00023, Eucgr.H00025, Eucgr.H00027, Eucgr.H00038, Eucgr.H00045, Eucgr.H00046, Eucgr.H00056, Eucgr.H00073, Eucgr.H00078, Eucgr.H00087, Eucgr.H00089, Eucgr.H00092, Eucgr.H00103, Eucgr.H00105, Eucgr.H00106, Eucgr.H00112, Eucgr.H00123, Eucgr.H00126, Eucgr.H00128, Eucgr.H00129, Eucgr.H00138, Eucgr.H00155, Eucgr.H00160,
Eucgr.H00177, Eucgr.H00183, Eucgr.H00212, Eucgr.H00214, Eucgr.H00222, Eucgr.H00223, Eucgr.H00240, Eucgr.H00259, Eucgr.H00287, Eucgr.H00288, Eucgr.H00292, Eucgr.H00329, Eucgr.H00337, Eucgr.H00360, Eucgr.H00373, Eucgr.H00374, Eucgr.H00389, Eucgr.H00390, Eucgr.H00392, Eucgr.H00396, Eucgr.H00404, Eucgr.H00421, Eucgr.H00426, Eucgr.H00450, Eucgr.H00464,
Eucgr.H00466, Eucgr.H00474, Eucgr.H00479, Eucgr.H00483, Eucgr.H00485, Eucgr.H00487, Eucgr.H00489, Eucgr.H00506, Eucgr.H00507, Eucgr.H00534, Eucgr.H00538, Eucgr.H00548, Eucgr.H00551, Eucgr.H00557, Eucgr.H00560, Eucgr.H00563, Eucgr.H00564, Eucgr.H00570, Eucgr.H00581, Eucgr.H00589, Eucgr.H00590, Eucgr.H00591, Eucgr.H00594, Eucgr.H00599, Eucgr.H00606,
Eucgr.H00611, Eucgr.H00613, Eucgr.H00618, Eucgr.H00620, Eucgr.H00622, Eucgr.H00644, Eucgr.H00648, Eucgr.H00656, Eucgr.H00668, Eucgr.H00686, Eucgr.H00689, Eucgr.H00722, Eucgr.H00727, Eucgr.H00731, Eucgr.H00738, Eucgr.H00748, Eucgr.H00749, Eucgr.H00754, Eucgr.H00777, Eucgr.H00778, Eucgr.H00789, Eucgr.H00795, Eucgr.H00801, Eucgr.H00804, Eucgr.H00808,
Eucgr.H00809, Eucgr.H00812, Eucgr.H00814, Eucgr.H00825, Eucgr.H00832, Eucgr.H00846, Eucgr.H00865, Eucgr.H00871, Eucgr.H00875, Eucgr.H00886, Eucgr.H00887, Eucgr.H00888, Eucgr.H00928, Eucgr.H00933, Eucgr.H00953, Eucgr.H00955, Eucgr.H00957, Eucgr.H00960, Eucgr.H00965, Eucgr.H00970, Eucgr.H00971, Eucgr.H00993, Eucgr.H00995, Eucgr.H01002, Eucgr.H01005,
Eucgr.H01012, Eucgr.H01020, Eucgr.H01022, Eucgr.H01029, Eucgr.H01030, Eucgr.H01037, Eucgr.H01041, Eucgr.H01055, Eucgr.H01069, Eucgr.H01076, Eucgr.H01087, Eucgr.H01094, Eucgr.H01100, Eucgr.H01117, Eucgr.H01123, Eucgr.H01137, Eucgr.H01141, Eucgr.H01145, Eucgr.H01146, Eucgr.H01167, Eucgr.H01181, Eucgr.H01187, Eucgr.H01195, Eucgr.H01196, Eucgr.H01204,
Eucgr.H01212, Eucgr.H01258, Eucgr.H01260, Eucgr.H01264, Eucgr.H01265, Eucgr.H01267, Eucgr.H01273, Eucgr.H01279, Eucgr.H01281, Eucgr.H01292, Eucgr.H01304, Eucgr.H01317, Eucgr.H01346, Eucgr.H01356, Eucgr.H01389, Eucgr.H01410, Eucgr.H01412, Eucgr.H01417, Eucgr.H01420, Eucgr.H01428, Eucgr.H01431, Eucgr.H01436, Eucgr.H01443, Eucgr.H01446, Eucgr.H01463,
Eucgr.H01469, Eucgr.H01489, Eucgr.H01494, Eucgr.H01497, Eucgr.H01512, Eucgr.H01513, Eucgr.H01518, Eucgr.H01519, Eucgr.H01520, Eucgr.H01524, Eucgr.H01542, Eucgr.H01544, Eucgr.H01547, Eucgr.H01562, Eucgr.H01598, Eucgr.H01603, Eucgr.H01605, Eucgr.H01609, Eucgr.H01613, Eucgr.H01619, Eucgr.H01661, Eucgr.H01664, Eucgr.H01690, Eucgr.H01695, Eucgr.H01700,
Eucgr.H01702, Eucgr.H01711, Eucgr.H01714, Eucgr.H01728, Eucgr.H01736, Eucgr.H01742, Eucgr.H01774, Eucgr.H01783, Eucgr.H01785, Eucgr.H01808, Eucgr.H01860, Eucgr.H01868, Eucgr.H01921, Eucgr.H01949, Eucgr.H02023, Eucgr.H02035, Eucgr.H02074, Eucgr.H02079, Eucgr.H02092, Eucgr.H02093, Eucgr.H02095, Eucgr.H02123, Eucgr.H02138, Eucgr.H02194, Eucgr.H02198,
Eucgr.H02213, Eucgr.H02218, Eucgr.H02219, Eucgr.H02267, Eucgr.H02297, Eucgr.H02302, Eucgr.H02305, Eucgr.H02313, Eucgr.H02317, Eucgr.H02318, Eucgr.H02323, Eucgr.H02345, Eucgr.H02356, Eucgr.H02386, Eucgr.H02387, Eucgr.H02400, Eucgr.H02436, Eucgr.H02438, Eucgr.H02449, Eucgr.H02452, Eucgr.H02470, Eucgr.H02473, Eucgr.H02474, Eucgr.H02484, Eucgr.H02486,
Eucgr.H02489, Eucgr.H02495, Eucgr.H02499, Eucgr.H02500, Eucgr.H02501, Eucgr.H02514, Eucgr.H02515, Eucgr.H02516, Eucgr.H02519, Eucgr.H02521, Eucgr.H02543, Eucgr.H02545, Eucgr.H02548, Eucgr.H02549, Eucgr.H02550, Eucgr.H02561, Eucgr.H02591, Eucgr.H02599, Eucgr.H02619, Eucgr.H02633, Eucgr.H02636, Eucgr.H02639, Eucgr.H02648, Eucgr.H02656, Eucgr.H02674,
Eucgr.H02676, Eucgr.H02702, Eucgr.H02704, Eucgr.H02712, Eucgr.H02730, Eucgr.H02737, Eucgr.H02744, Eucgr.H02748, Eucgr.H02752, Eucgr.H02758, Eucgr.H02774, Eucgr.H02775, Eucgr.H02781, Eucgr.H02785, Eucgr.H02788, Eucgr.H02816, Eucgr.H02823, Eucgr.H02832, Eucgr.H02846, Eucgr.H02854, Eucgr.H02881, Eucgr.H02894, Eucgr.H02900, Eucgr.H02902, Eucgr.H02904,
Eucgr.H02913, Eucgr.H02917, Eucgr.H02923, Eucgr.H02931, Eucgr.H02934, Eucgr.H02939, Eucgr.H02976, Eucgr.H02993, Eucgr.H03014, Eucgr.H03018, Eucgr.H03031, Eucgr.H03041, Eucgr.H03072, Eucgr.H03073, Eucgr.H03138, Eucgr.H03150, Eucgr.H03157, Eucgr.H03182, Eucgr.H03187, Eucgr.H03207, Eucgr.H03220, Eucgr.H03223, Eucgr.H03228, Eucgr.H03229, Eucgr.H03230,
Eucgr.H03261, Eucgr.H03264, Eucgr.H03266, Eucgr.H03272, Eucgr.H03273, Eucgr.H03284, Eucgr.H03287, Eucgr.H03302, Eucgr.H03312, Eucgr.H03316, Eucgr.H03321, Eucgr.H03331, Eucgr.H03352, Eucgr.H03356, Eucgr.H03362, Eucgr.H03371, Eucgr.H03372, Eucgr.H03373, Eucgr.H03378, Eucgr.H03381, Eucgr.H03385, Eucgr.H03403, Eucgr.H03411, Eucgr.H03416, Eucgr.H03438,
Eucgr.H03443, Eucgr.H03445, Eucgr.H03449, Eucgr.H03454, Eucgr.H03456, Eucgr.H03458, Eucgr.H03462, Eucgr.H03466, Eucgr.H03511, Eucgr.H03520, Eucgr.H03522, Eucgr.H03538, Eucgr.H03549, Eucgr.H03552, Eucgr.H03560, Eucgr.H03571, Eucgr.H03572, Eucgr.H03632, Eucgr.H03640, Eucgr.H03650, Eucgr.H03651, Eucgr.H03659, Eucgr.H03660, Eucgr.H03672, Eucgr.H03695,
Eucgr.H03713, Eucgr.H03714, Eucgr.H03747, Eucgr.H03758, Eucgr.H03764, Eucgr.H03766, Eucgr.H03855, Eucgr.H03858, Eucgr.H03862, Eucgr.H03875, Eucgr.H03879, Eucgr.H03881, Eucgr.H03883, Eucgr.H03898, Eucgr.H03908, Eucgr.H03914, Eucgr.H03925, Eucgr.H03927, Eucgr.H03936, Eucgr.H03942, Eucgr.H03953, Eucgr.H03957, Eucgr.H03958, Eucgr.H03960, Eucgr.H03962,
Eucgr.H04030, Eucgr.H04031, Eucgr.H04037, Eucgr.H04041, Eucgr.H04045, Eucgr.H04049, Eucgr.H04050, Eucgr.H04071, Eucgr.H04076, Eucgr.H04081, Eucgr.H04082, Eucgr.H04083, Eucgr.H04086, Eucgr.H04088, Eucgr.H04089, Eucgr.H04107, Eucgr.H04108, Eucgr.H04109, Eucgr.H04110, Eucgr.H04131, Eucgr.H04149, Eucgr.H04160, Eucgr.H04186, Eucgr.H04188, Eucgr.H04212,
Eucgr.H04213, Eucgr.H04216, Eucgr.H04217, Eucgr.H04227, Eucgr.H04243, Eucgr.H04253, Eucgr.H04350, Eucgr.H04377, Eucgr.H04380, Eucgr.H04386, Eucgr.H04389, Eucgr.H04421, Eucgr.H04424, Eucgr.H04431, Eucgr.H04432, Eucgr.H04446, Eucgr.H04469, Eucgr.H04472, Eucgr.H04473, Eucgr.H04475, Eucgr.H04484, Eucgr.H04490, Eucgr.H04505, Eucgr.H04509, Eucgr.H04513,
Eucgr.H04516, Eucgr.H04520, Eucgr.H04522, Eucgr.H04568, Eucgr.H04584, Eucgr.H04586, Eucgr.H04588, Eucgr.H04593, Eucgr.H04595, Eucgr.H04597, Eucgr.H04599, Eucgr.H04600, Eucgr.H04616, Eucgr.H04620, Eucgr.H04621, Eucgr.H04635, Eucgr.H04636, Eucgr.H04653, Eucgr.H04654, Eucgr.H04660, Eucgr.H04661, Eucgr.H04666, Eucgr.H04667, Eucgr.H04691, Eucgr.H04698,
Eucgr.H04712, Eucgr.H04719, Eucgr.H04722, Eucgr.H04723, Eucgr.H04724, Eucgr.H04725, Eucgr.H04728, Eucgr.H04733, Eucgr.H04744, Eucgr.H04746, Eucgr.H04748, Eucgr.H04752, Eucgr.H04766, Eucgr.H04779, Eucgr.H04780, Eucgr.H04781, Eucgr.H04783, Eucgr.H04806, Eucgr.H04812, Eucgr.H04823, Eucgr.H04829, Eucgr.H04840, Eucgr.H04867, Eucgr.H04873, Eucgr.H04888,
Eucgr.H04894, Eucgr.H04905, Eucgr.H04906, Eucgr.H04911, Eucgr.H04941, Eucgr.H04944, Eucgr.H04945, Eucgr.H04983, Eucgr.H05007, Eucgr.H05008, Eucgr.H05015, Eucgr.H05056, Eucgr.H05060, Eucgr.H05064, Eucgr.H05069, Eucgr.H05079, Eucgr.H05101, Eucgr.H05104, Eucgr.H05110, Eucgr.H05135, Eucgr.H05146, Eucgr.I00004, Eucgr.I00024, Eucgr.I00033, Eucgr.I00037,
Eucgr.I00051, Eucgr.I00055, Eucgr.I00057, Eucgr.I00066, Eucgr.I00068, Eucgr.I00076, Eucgr.I00088, Eucgr.I00093, Eucgr.I00106, Eucgr.I00116, Eucgr.I00122, Eucgr.I00130, Eucgr.I00150, Eucgr.I00156, Eucgr.I00160, Eucgr.I00183, Eucgr.I00199, Eucgr.I00201, Eucgr.I00202, Eucgr.I00206, Eucgr.I00208, Eucgr.I00209, Eucgr.I00214, Eucgr.I00217, Eucgr.I00225,
Eucgr.I00262, Eucgr.I00271, Eucgr.I00274, Eucgr.I00275, Eucgr.I00302, Eucgr.I00303, Eucgr.I00312, Eucgr.I00322, Eucgr.I00325, Eucgr.I00327, Eucgr.I00345, Eucgr.I00355, Eucgr.I00357, Eucgr.I00360, Eucgr.I00361, Eucgr.I00375, Eucgr.I00379, Eucgr.I00385, Eucgr.I00386, Eucgr.I00394, Eucgr.I00415, Eucgr.I00441, Eucgr.I00444, Eucgr.I00451, Eucgr.I00452,
Eucgr.I00512, Eucgr.I00515, Eucgr.I00521, Eucgr.I00523, Eucgr.I00526, Eucgr.I00533, Eucgr.I00536, Eucgr.I00544, Eucgr.I00555, Eucgr.I00558, Eucgr.I00571, Eucgr.I00588, Eucgr.I00601, Eucgr.I00604, Eucgr.I00605, Eucgr.I00610, Eucgr.I00624, Eucgr.I00673, Eucgr.I00677, Eucgr.I00741, Eucgr.I00761, Eucgr.I00787, Eucgr.I00807, Eucgr.I00891, Eucgr.I00921,
Eucgr.I00924, Eucgr.I00930, Eucgr.I00931, Eucgr.I00932, Eucgr.I00974, Eucgr.I00975, Eucgr.I00977, Eucgr.I01015, Eucgr.I01020, Eucgr.I01022, Eucgr.I01048, Eucgr.I01053, Eucgr.I01080, Eucgr.I01084, Eucgr.I01086, Eucgr.I01088, Eucgr.I01102, Eucgr.I01116, Eucgr.I01129, Eucgr.I01130, Eucgr.I01146, Eucgr.I01159, Eucgr.I01160, Eucgr.I01161, Eucgr.I01162,
Eucgr.I01169, Eucgr.I01178, Eucgr.I01181, Eucgr.I01182, Eucgr.I01192, Eucgr.I01196, Eucgr.I01198, Eucgr.I01201, Eucgr.I01219, Eucgr.I01233, Eucgr.I01241, Eucgr.I01245, Eucgr.I01250, Eucgr.I01262, Eucgr.I01271, Eucgr.I01277, Eucgr.I01279, Eucgr.I01282, Eucgr.I01289, Eucgr.I01346, Eucgr.I01350, Eucgr.I01351, Eucgr.I01375, Eucgr.I01378, Eucgr.I01380,
Eucgr.I01381, Eucgr.I01383, Eucgr.I01390, Eucgr.I01391, Eucgr.I01395, Eucgr.I01402, Eucgr.I01428, Eucgr.I01462, Eucgr.I01466, Eucgr.I01471, Eucgr.I01475, Eucgr.I01480, Eucgr.I01523, Eucgr.I01543, Eucgr.I01544, Eucgr.I01545, Eucgr.I01547, Eucgr.I01562, Eucgr.I01565, Eucgr.I01574, Eucgr.I01575, Eucgr.I01593, Eucgr.I01596, Eucgr.I01604, Eucgr.I01613,
Eucgr.I01621, Eucgr.I01624, Eucgr.I01633, Eucgr.I01653, Eucgr.I01670, Eucgr.I01697, Eucgr.I01699, Eucgr.I01706, Eucgr.I01708, Eucgr.I01721, Eucgr.I01725, Eucgr.I01726, Eucgr.I01730, Eucgr.I01731, Eucgr.I01741, Eucgr.I01751, Eucgr.I01752, Eucgr.I01758, Eucgr.I01765, Eucgr.I01766, Eucgr.I01776, Eucgr.I01789, Eucgr.I01792, Eucgr.I01794, Eucgr.I01814,
Eucgr.I01828, Eucgr.I01831, Eucgr.I01832, Eucgr.I01891, Eucgr.I01892, Eucgr.I01908, Eucgr.I01920, Eucgr.I01928, Eucgr.I01931, Eucgr.I01939, Eucgr.I01955, Eucgr.I01959, Eucgr.I01987, Eucgr.I01994, Eucgr.I01995, Eucgr.I01996, Eucgr.I02002, Eucgr.I02004, Eucgr.I02015, Eucgr.I02025, Eucgr.I02055, Eucgr.I02080, Eucgr.I02081, Eucgr.I02082, Eucgr.I02089,
Eucgr.I02094, Eucgr.I02096, Eucgr.I02097, Eucgr.I02114, Eucgr.I02115, Eucgr.I02131, Eucgr.I02135, Eucgr.I02145, Eucgr.I02165, Eucgr.I02168, Eucgr.I02169, Eucgr.I02173, Eucgr.I02174, Eucgr.I02200, Eucgr.I02205, Eucgr.I02206, Eucgr.I02210, Eucgr.I02211, Eucgr.I02225, Eucgr.I02226, Eucgr.I02230, Eucgr.I02231, Eucgr.I02243, Eucgr.I02250, Eucgr.I02260,
Eucgr.I02282, Eucgr.I02284, Eucgr.I02291, Eucgr.I02300, Eucgr.I02302, Eucgr.I02303, Eucgr.I02311, Eucgr.I02313, Eucgr.I02336, Eucgr.I02344, Eucgr.I02352, Eucgr.I02360, Eucgr.I02362, Eucgr.I02367, Eucgr.I02379, Eucgr.I02384, Eucgr.I02389, Eucgr.I02396, Eucgr.I02402, Eucgr.I02404, Eucgr.I02432, Eucgr.I02439, Eucgr.I02450, Eucgr.I02457, Eucgr.I02458,
Eucgr.I02459, Eucgr.I02468, Eucgr.I02472, Eucgr.I02476, Eucgr.I02492, Eucgr.I02493, Eucgr.I02507, Eucgr.I02512, Eucgr.I02567, Eucgr.I02583, Eucgr.I02586, Eucgr.I02622, Eucgr.I02632, Eucgr.I02672, Eucgr.I02675, Eucgr.I02678, Eucgr.I02680, Eucgr.I02701, Eucgr.I02702, Eucgr.I02713, Eucgr.I02714, Eucgr.I02717, Eucgr.I02729, Eucgr.I02730, Eucgr.I02732,
Eucgr.I02760, Eucgr.I02764, Eucgr.I02771, Eucgr.I02775, Eucgr.I02776, Eucgr.I02789, Eucgr.I02793, Eucgr.I02805, Eucgr.J00011, Eucgr.J00013, Eucgr.J00040, Eucgr.J00046, Eucgr.J00070, Eucgr.J00094, Eucgr.J00099, Eucgr.J00104, Eucgr.J00105, Eucgr.J00109, Eucgr.J00122, Eucgr.J00124, Eucgr.J00125, Eucgr.J00134, Eucgr.J00158, Eucgr.J00163, Eucgr.J00176,
Eucgr.J00178, Eucgr.J00180, Eucgr.J00188, Eucgr.J00189, Eucgr.J00197, Eucgr.J00206, Eucgr.J00211, Eucgr.J00216, Eucgr.J00228, Eucgr.J00230, Eucgr.J00240, Eucgr.J00248, Eucgr.J00250, Eucgr.J00259, Eucgr.J00270, Eucgr.J00271, Eucgr.J00281, Eucgr.J00282, Eucgr.J00297, Eucgr.J00300, Eucgr.J00315, Eucgr.J00322, Eucgr.J00325, Eucgr.J00346, Eucgr.J00350,
Eucgr.J00386, Eucgr.J00411, Eucgr.J00417, Eucgr.J00424, Eucgr.J00429, Eucgr.J00445, Eucgr.J00449, Eucgr.J00450, Eucgr.J00454, Eucgr.J00460, Eucgr.J00474, Eucgr.J00498, Eucgr.J00499, Eucgr.J00502, Eucgr.J00523, Eucgr.J00526, Eucgr.J00535, Eucgr.J00539, Eucgr.J00541, Eucgr.J00544, Eucgr.J00556, Eucgr.J00577, Eucgr.J00579, Eucgr.J00610, Eucgr.J00615,
Eucgr.J00634, Eucgr.J00637, Eucgr.J00639, Eucgr.J00652, Eucgr.J00663, Eucgr.J00670, Eucgr.J00671, Eucgr.J00673, Eucgr.J00689, Eucgr.J00691, Eucgr.J00693, Eucgr.J00715, Eucgr.J00717, Eucgr.J00726, Eucgr.J00728, Eucgr.J00732, Eucgr.J00734, Eucgr.J00737, Eucgr.J00747, Eucgr.J00766, Eucgr.J00767, Eucgr.J00777, Eucgr.J00778, Eucgr.J00780, Eucgr.J00782,
Eucgr.J00794, Eucgr.J00809, Eucgr.J00814, Eucgr.J00857, Eucgr.J00858, Eucgr.J00859, Eucgr.J00862, Eucgr.J00877, Eucgr.J00881, Eucgr.J00883, Eucgr.J00888, Eucgr.J00889, Eucgr.J00902, Eucgr.J00903, Eucgr.J00904, Eucgr.J00905, Eucgr.J00908, Eucgr.J00924, Eucgr.J00932, Eucgr.J00934, Eucgr.J00935, Eucgr.J00944, Eucgr.J00945, Eucgr.J00958, Eucgr.J00960,
Eucgr.J00964, Eucgr.J00973, Eucgr.J00986, Eucgr.J00989, Eucgr.J00993, Eucgr.J01002, Eucgr.J01003, Eucgr.J01030, Eucgr.J01034, Eucgr.J01054, Eucgr.J01063, Eucgr.J01066, Eucgr.J01076, Eucgr.J01118, Eucgr.J01119, Eucgr.J01121, Eucgr.J01125, Eucgr.J01130, Eucgr.J01148, Eucgr.J01149, Eucgr.J01156, Eucgr.J01167, Eucgr.J01168, Eucgr.J01170, Eucgr.J01173,
Eucgr.J01178, Eucgr.J01181, Eucgr.J01182, Eucgr.J01185, Eucgr.J01186, Eucgr.J01209, Eucgr.J01223, Eucgr.J01243, Eucgr.J01244, Eucgr.J01250, Eucgr.J01252, Eucgr.J01259, Eucgr.J01261, Eucgr.J01262, Eucgr.J01273, Eucgr.J01293, Eucgr.J01308, Eucgr.J01320, Eucgr.J01324, Eucgr.J01337, Eucgr.J01361, Eucgr.J01374, Eucgr.J01375, Eucgr.J01378, Eucgr.J01380,
Eucgr.J01410, Eucgr.J01430, Eucgr.J01448, Eucgr.J01455, Eucgr.J01460, Eucgr.J01477, Eucgr.J01485, Eucgr.J01499, Eucgr.J01514, Eucgr.J01551, Eucgr.J01552, Eucgr.J01564, Eucgr.J01568, Eucgr.J01570, Eucgr.J01575, Eucgr.J01577, Eucgr.J01579, Eucgr.J01610, Eucgr.J01622, Eucgr.J01624, Eucgr.J01626, Eucgr.J01641, Eucgr.J01643, Eucgr.J01665, Eucgr.J01722,
Eucgr.J01723, Eucgr.J01726, Eucgr.J01727, Eucgr.J01746, Eucgr.J01747, Eucgr.J01765, Eucgr.J01769, Eucgr.J01775, Eucgr.J01781, Eucgr.J01791, Eucgr.J01792, Eucgr.J01800, Eucgr.J01804, Eucgr.J01828, Eucgr.J01830, Eucgr.J01832, Eucgr.J01834, Eucgr.J01844, Eucgr.J01846, Eucgr.J01848, Eucgr.J01849, Eucgr.J01877, Eucgr.J01882, Eucgr.J01904, Eucgr.J01905,
Eucgr.J01906, Eucgr.J01908, Eucgr.J01909, Eucgr.J01911, Eucgr.J01914, Eucgr.J01915, Eucgr.J01916, Eucgr.J01918, Eucgr.J01936, Eucgr.J01938, Eucgr.J01939, Eucgr.J01942, Eucgr.J01943, Eucgr.J01945, Eucgr.J01946, Eucgr.J01953, Eucgr.J01955, Eucgr.J01960, Eucgr.J01987, Eucgr.J02011, Eucgr.J02036, Eucgr.J02058, Eucgr.J02061, Eucgr.J02064, Eucgr.J02077,
Eucgr.J02078, Eucgr.J02081, Eucgr.J02137, Eucgr.J02150, Eucgr.J02156, Eucgr.J02163, Eucgr.J02166, Eucgr.J02169, Eucgr.J02173, Eucgr.J02179, Eucgr.J02184, Eucgr.J02193, Eucgr.J02194, Eucgr.J02196, Eucgr.J02208, Eucgr.J02224, Eucgr.J02230, Eucgr.J02239, Eucgr.J02249, Eucgr.J02250, Eucgr.J02253, Eucgr.J02254, Eucgr.J02276, Eucgr.J02281, Eucgr.J02286,
Eucgr.J02293, Eucgr.J02294, Eucgr.J02331, Eucgr.J02335, Eucgr.J02360, Eucgr.J02376, Eucgr.J02382, Eucgr.J02386, Eucgr.J02391, Eucgr.J02392, Eucgr.J02394, Eucgr.J02407, Eucgr.J02415, Eucgr.J02424, Eucgr.J02425, Eucgr.J02445, Eucgr.J02448, Eucgr.J02465, Eucgr.J02471, Eucgr.J02473, Eucgr.J02496, Eucgr.J02501, Eucgr.J02522, Eucgr.J02524, Eucgr.J02545,
Eucgr.J02563, Eucgr.J02568, Eucgr.J02583, Eucgr.J02589, Eucgr.J02590, Eucgr.J02598, Eucgr.J02602, Eucgr.J02604, Eucgr.J02606, Eucgr.J02609, Eucgr.J02610, Eucgr.J02634, Eucgr.J02661, Eucgr.J02662, Eucgr.J02697, Eucgr.J02756, Eucgr.J02757, Eucgr.J02821, Eucgr.J02849, Eucgr.J02856, Eucgr.J02891, Eucgr.J02892, Eucgr.J02895, Eucgr.J02936, Eucgr.J02937,
Eucgr.J02950, Eucgr.J02975, Eucgr.J02976, Eucgr.J03011, Eucgr.J03015, Eucgr.J03017, Eucgr.J03028, Eucgr.J03035, Eucgr.J03040, Eucgr.J03048, Eucgr.J03058, Eucgr.J03067, Eucgr.J03076, Eucgr.J03082, Eucgr.J03094, Eucgr.J03097, Eucgr.J03100, Eucgr.J03107, Eucgr.J03118, Eucgr.J03141, Eucgr.J03170, Eucgr.J03171, Eucgr.J03179, Eucgr.J03180, Eucgr.K00016,
Eucgr.K00023, Eucgr.K00054, Eucgr.K00065, Eucgr.K00067, Eucgr.K00087, Eucgr.K00098, Eucgr.K00116, Eucgr.K00117, Eucgr.K00166, Eucgr.K00168, Eucgr.K00169, Eucgr.K00175, Eucgr.K00176, Eucgr.K00180, Eucgr.K00223, Eucgr.K00230, Eucgr.K00232, Eucgr.K00235, Eucgr.K00242, Eucgr.K00243, Eucgr.K00248, Eucgr.K00255, Eucgr.K00269, Eucgr.K00292, Eucgr.K00301,
Eucgr.K00319, Eucgr.K00320, Eucgr.K00324, Eucgr.K00326, Eucgr.K00340, Eucgr.K00382, Eucgr.K00390, Eucgr.K00402, Eucgr.K00412, Eucgr.K00428, Eucgr.K00453, Eucgr.K00455, Eucgr.K00462, Eucgr.K00464, Eucgr.K00478, Eucgr.K00480, Eucgr.K00540, Eucgr.K00546, Eucgr.K00550, Eucgr.K00557, Eucgr.K00558, Eucgr.K00574, Eucgr.K00579, Eucgr.K00590, Eucgr.K00594,
Eucgr.K00595, Eucgr.K00608, Eucgr.K00650, Eucgr.K00670, Eucgr.K00700, Eucgr.K00713, Eucgr.K00726, Eucgr.K00734, Eucgr.K00737, Eucgr.K00757, Eucgr.K00758, Eucgr.K00761, Eucgr.K00763, Eucgr.K00811, Eucgr.K00818, Eucgr.K00822, Eucgr.K00824, Eucgr.K00844, Eucgr.K00849, Eucgr.K00860, Eucgr.K00865, Eucgr.K00871, Eucgr.K00875, Eucgr.K00877, Eucgr.K00879,
Eucgr.K00881, Eucgr.K00882, Eucgr.K00895, Eucgr.K00906, Eucgr.K00909, Eucgr.K00932, Eucgr.K00933, Eucgr.K00934, Eucgr.K00939, Eucgr.K00944, Eucgr.K00945, Eucgr.K00946, Eucgr.K00959, Eucgr.K01027, Eucgr.K01028, Eucgr.K01029, Eucgr.K01043, Eucgr.K01044, Eucgr.K01049, Eucgr.K01050, Eucgr.K01051, Eucgr.K01058, Eucgr.K01060, Eucgr.K01064, Eucgr.K01078,
Eucgr.K01086, Eucgr.K01105, Eucgr.K01130, Eucgr.K01133, Eucgr.K01135, Eucgr.K01164, Eucgr.K01172, Eucgr.K01214, Eucgr.K01225, Eucgr.K01243, Eucgr.K01244, Eucgr.K01257, Eucgr.K01259, Eucgr.K01262, Eucgr.K01267, Eucgr.K01270, Eucgr.K01285, Eucgr.K01299, Eucgr.K01300, Eucgr.K01304, Eucgr.K01320, Eucgr.K01340, Eucgr.K01351, Eucgr.K01353, Eucgr.K01354,
Eucgr.K01358, Eucgr.K01360, Eucgr.K01361, Eucgr.K01363, Eucgr.K01367, Eucgr.K01385, Eucgr.K01388, Eucgr.K01395, Eucgr.K01403, Eucgr.K01417, Eucgr.K01434, Eucgr.K01473, Eucgr.K01488, Eucgr.K01492, Eucgr.K01497, Eucgr.K01499, Eucgr.K01503, Eucgr.K01516, Eucgr.K01535, Eucgr.K01546, Eucgr.K01561, Eucgr.K01562, Eucgr.K01572, Eucgr.K01580, Eucgr.K01581,
Eucgr.K01600, Eucgr.K01604, Eucgr.K01606, Eucgr.K01624, Eucgr.K01651, Eucgr.K01670, Eucgr.K01689, Eucgr.K01704, Eucgr.K01705, Eucgr.K01711, Eucgr.K01722, Eucgr.K01736, Eucgr.K01742, Eucgr.K01761, Eucgr.K01766, Eucgr.K01783, Eucgr.K01801, Eucgr.K01811, Eucgr.K01830, Eucgr.K01834, Eucgr.K01836, Eucgr.K01838, Eucgr.K01840, Eucgr.K01848, Eucgr.K01849,
Eucgr.K01860, Eucgr.K01876, Eucgr.K01903, Eucgr.K01904, Eucgr.K01914, Eucgr.K01922, Eucgr.K01946, Eucgr.K01948, Eucgr.K01952, Eucgr.K01960, Eucgr.K01962, Eucgr.K01964, Eucgr.K01975, Eucgr.K01980, Eucgr.K01988, Eucgr.K02006, Eucgr.K02010, Eucgr.K02028, Eucgr.K02030, Eucgr.K02055, Eucgr.K02056, Eucgr.K02081, Eucgr.K02085, Eucgr.K02092, Eucgr.K02149,
Eucgr.K02163, Eucgr.K02175, Eucgr.K02191, Eucgr.K02196, Eucgr.K02220, Eucgr.K02223, Eucgr.K02237, Eucgr.K02240, Eucgr.K02273, Eucgr.K02277, Eucgr.K02287, Eucgr.K02300, Eucgr.K02311, Eucgr.K02312, Eucgr.K02315, Eucgr.K02329, Eucgr.K02332, Eucgr.K02418, Eucgr.K02422, Eucgr.K02438, Eucgr.K02450, Eucgr.K02465, Eucgr.K02481, Eucgr.K02504, Eucgr.K02508,
Eucgr.K02537, Eucgr.K02538, Eucgr.K02544, Eucgr.K02549, Eucgr.K02550, Eucgr.K02570, Eucgr.K02585, Eucgr.K02596, Eucgr.K02598, Eucgr.K02617, Eucgr.K02618, Eucgr.K02630, Eucgr.K02669, Eucgr.K02689, Eucgr.K02692, Eucgr.K02697, Eucgr.K02698, Eucgr.K02699, Eucgr.K02700, Eucgr.K02707, Eucgr.K02720, Eucgr.K02724, Eucgr.K02727, Eucgr.K02730, Eucgr.K02733,
Eucgr.K02734, Eucgr.K02736, Eucgr.K02743, Eucgr.K02744, Eucgr.K02764, Eucgr.K02766, Eucgr.K02783, Eucgr.K02788, Eucgr.K02805, Eucgr.K02807, Eucgr.K02808, Eucgr.K02839, Eucgr.K02848, Eucgr.K02857, Eucgr.K02868, Eucgr.K02881, Eucgr.K02884, Eucgr.K02889, Eucgr.K02904, Eucgr.K02914, Eucgr.K02925, Eucgr.K02926, Eucgr.K02941, Eucgr.K02946, Eucgr.K02947,
Eucgr.K02951, Eucgr.K02952, Eucgr.K02953, Eucgr.K02973, Eucgr.K02984, Eucgr.K02986, Eucgr.K02987, Eucgr.K02997, Eucgr.K03002, Eucgr.K03012, Eucgr.K03015, Eucgr.K03042, Eucgr.K03051, Eucgr.K03077, Eucgr.K03096, Eucgr.K03104, Eucgr.K03106, Eucgr.K03116, Eucgr.K03135, Eucgr.K03142, Eucgr.K03152, Eucgr.K03171, Eucgr.K03178, Eucgr.K03182, Eucgr.K03190,
Eucgr.K03195, Eucgr.K03197, Eucgr.K03201, Eucgr.K03202, Eucgr.K03203, Eucgr.K03205, Eucgr.K03207, Eucgr.K03230, Eucgr.K03234, Eucgr.K03247, Eucgr.K03249, Eucgr.K03263, Eucgr.K03269, Eucgr.K03281, Eucgr.K03284, Eucgr.K03298, Eucgr.K03311, Eucgr.K03317, Eucgr.K03320, Eucgr.K03325, Eucgr.K03331, Eucgr.K03332, Eucgr.K03366, Eucgr.K03371, Eucgr.K03375,
Eucgr.K03376, Eucgr.K03412, Eucgr.K03414, Eucgr.K03420, Eucgr.K03422, Eucgr.K03428, Eucgr.K03434, Eucgr.K03435, Eucgr.K03440, Eucgr.K03444, Eucgr.K03450, Eucgr.K03454, Eucgr.K03458, Eucgr.K03464, Eucgr.K03478, Eucgr.K03490, Eucgr.K03496, Eucgr.K03502, Eucgr.K03517, Eucgr.K03520, Eucgr.K03526, Eucgr.K03543, Eucgr.K03563, Eucgr.K03572, Eucgr.K03580,
Eucgr.K03590, Eucgr.K03598, Eucgr.K03610, Eucgr.L00001, Eucgr.L00009, Eucgr.L00037, Eucgr.L00038, Eucgr.L00040, Eucgr.L00043, Eucgr.L00048, Eucgr.L00051, Eucgr.L00064, Eucgr.L00069, Eucgr.L00152, Eucgr.L00195, Eucgr.L00211, Eucgr.L00218, Eucgr.L00240, Eucgr.L00261, Eucgr.L00263, Eucgr.L00270, Eucgr.L00286, Eucgr.L00304, Eucgr.L00310, Eucgr.L00342,
Eucgr.L00398, Eucgr.L00411, Eucgr.L00451, Eucgr.L00455, Eucgr.L00470, Eucgr.L00476, Eucgr.L00481, Eucgr.L00533, Eucgr.L00542, Eucgr.L00560, Eucgr.L00566, Eucgr.L00586, Eucgr.L00588, Eucgr.L00627, Eucgr.L00640, Eucgr.L00643, Eucgr.L00645, Eucgr.L00661, Eucgr.L00681, Eucgr.L00736, Eucgr.L00776, Eucgr.L00781, Eucgr.L00796, Eucgr.L00809, Eucgr.L00817,
Eucgr.L00820, Eucgr.L00875, Eucgr.L00876, Eucgr.L00910, Eucgr.L00923, Eucgr.L00935, Eucgr.L00987, Eucgr.L00994, Eucgr.L01019, Eucgr.L01068, Eucgr.L01088, Eucgr.L01089, Eucgr.L01093, Eucgr.L01102, Eucgr.L01103, Eucgr.L01119, Eucgr.L01169, Eucgr.L01207, Eucgr.L01253, Eucgr.L01254, Eucgr.L01256, Eucgr.L01282, Eucgr.L01291, Eucgr.L01292, Eucgr.L01317,
Eucgr.L01320, Eucgr.L01323, Eucgr.L01336, Eucgr.L01337, Eucgr.L01338, Eucgr.L01356, Eucgr.L01367, Eucgr.L01375, Eucgr.L01420, Eucgr.L01441, Eucgr.L01446, Eucgr.L01449, Eucgr.L01473, Eucgr.L01474, Eucgr.L01486, Eucgr.L01520, Eucgr.L01527, Eucgr.L01540, Eucgr.L01573, Eucgr.L01641, Eucgr.L01648, Eucgr.L01655, Eucgr.L01714, Eucgr.L01715, Eucgr.L01729,
Eucgr.L01751, Eucgr.L01763, Eucgr.L01795, Eucgr.L01796, Eucgr.L01805, Eucgr.L01809, Eucgr.L01821, Eucgr.L01830, Eucgr.L01842, Eucgr.L01844, Eucgr.L01858, Eucgr.L01879, Eucgr.L01896, Eucgr.L01906, Eucgr.L01927, Eucgr.L01934, Eucgr.L01990, Eucgr.L02026, Eucgr.L02047, Eucgr.L02072, Eucgr.L02099, Eucgr.L02104, Eucgr.L02108, Eucgr.L02111, Eucgr.L02133,
Eucgr.L02138, Eucgr.L02147, Eucgr.L02153, Eucgr.L02168, Eucgr.L02186, Eucgr.L02203, Eucgr.L02233, Eucgr.L02245, Eucgr.L02297, Eucgr.L02314, Eucgr.L02322, Eucgr.L02337, Eucgr.L02349, Eucgr.L02351, Eucgr.L02369, Eucgr.L02379, Eucgr.L02392, Eucgr.L02395, Eucgr.L02403, Eucgr.L02437, Eucgr.L02441, Eucgr.L02509, Eucgr.L02510, Eucgr.L02518, Eucgr.L02525,
Eucgr.L02565, Eucgr.L02591, Eucgr.L02634, Eucgr.L02656, Eucgr.L02666, Eucgr.L02668, Eucgr.L02678, Eucgr.L02689, Eucgr.L02703, Eucgr.L02704, Eucgr.L02714, Eucgr.L02725, Eucgr.L02729, Eucgr.L02742, Eucgr.L02767, Eucgr.L02787, Eucgr.L02800, Eucgr.L02823, Eucgr.L02826, Eucgr.L02857, Eucgr.L02879, Eucgr.L02883, Eucgr.L02884, Eucgr.L02935, Eucgr.L02948,
Eucgr.L02949, Eucgr.L02977, Eucgr.L02986, Eucgr.L02994, Eucgr.L02995, Eucgr.L02999, Eucgr.L03012, Eucgr.L03031, Eucgr.L03043, Eucgr.L03057, Eucgr.L03082, Eucgr.L03117, Eucgr.L03123, Eucgr.L03182, Eucgr.L03186, Eucgr.L03206, Eucgr.L03214, Eucgr.L03228, Eucgr.L03240, Eucgr.L03257, Eucgr.L03259, Eucgr.L03261, Eucgr.L03266, Eucgr.L03270, Eucgr.L03273,
Eucgr.L03286, Eucgr.L03290, Eucgr.L03322, Eucgr.L03336, Eucgr.L03342, Eucgr.L03351, Eucgr.L03369, Eucgr.L03383, Eucgr.L03392, Eucgr.L03401, Eucgr.L03443, Eucgr.L03490, Eucgr.L03497, Eucgr.L03507, Eucgr.L03509, Eucgr.L03542, Eucgr.L03570, Eucgr.L03582, Eucgr.L03589, Eucgr.L03614, Eucgr.L03638, Eucgr.L03645, Eucgr.L03660, Eucgr.L03664, Eucgr.L03669,
Eucgr.L03691, Eucgr.L03714, Eucgr.L03739
